Organism: Flavobacterium xinjiangense. Proteins placed by automatic annotation (unreviewed entries).

Sub-pathway: 2-hydroxy-3-oxobutyl phosphate from D-ribulose 5-phosphate
Step 1 of 1: 3,4-dihydroxy-2-butanone-4-phosphate synthase (EC 4.1.99.12). Genes: ribB (SAMN05216269_1219, A0A1M7PQH4)
  D-ribulose 5-phosphate = (2S)-2-hydroxy-3-oxobutyl phosphate + formate + H(+) [RHEA:18457]

Sub-pathway: riboflavin from 2-hydroxy-3-oxobutyl phosphate and 5-amino-6-(D-ribitylamino)uracil
Step 1 of 2: 6,7-dimethyl-8-ribityllumazine synthase (EC 2.5.1.78). Genes: ribH (SAMN05216269_11151, A0A1M7NIQ5)
  (2S)-2-hydroxy-3-oxobutyl phosphate + 5-amino-6-(D-ribitylamino)uracil = 6,7-dimethyl-8-(1-D-ribityl)lumazine + phosphate + 2 H2O + H(+) [RHEA:26152]

Not placed at a step:
Other members. Genes: SAMN05216269_11382 (A0A1M7P302)

Pathway: riboflavin biosynthesis (cofactor biosynthesis) in Flavobacterium xinjiangense.
